Carbohydrate metabolism > nucleotide sugar biosynthesis > UDP-N-acetylglucosamine biosynthesis > de novo biosynthesis
Elaeis guineensis, MapMan bin assignment (PLAZA 5.0)

Identifier: 3.13.9.1
Parent bin: Carbohydrate metabolism > nucleotide sugar biosynthesis > UDP-N-acetylglucosamine biosynthesis
Child terms with annotated genes: Carbohydrate metabolism > nucleotide sugar biosynthesis > UDP-N-acetylglucosamine biosynthesis > de novo biosynthesis > glutamine:fructose-6-phosphate amidotransferase (2); Carbohydrate metabolism > nucleotide sugar biosynthesis > UDP-N-acetylglucosamine biosynthesis > de novo biosynthesis > glucosamine 6-phosphate N-acetyltransferase (1); Carbohydrate metabolism > nucleotide sugar biosynthesis > UDP-N-acetylglucosamine biosynthesis > de novo biosynthesis > N-acetylglucosamine-phosphate mutase (1); Carbohydrate metabolism > nucleotide sugar biosynthesis > UDP-N-acetylglucosamine biosynthesis > de novo biosynthesis > UDP-N-acetylglucosamine pyrophosphorylase (2)

Carbohydrate metabolism > nucleotide sugar biosynthesis > UDP-N-acetylglucosamine biosynthesis > de novo biosynthesis > glutamine:fructose-6-phosphate amidotransferase (2):
p5.00_sc00094_p0057, p5.00_sc00210_p0021

Carbohydrate metabolism > nucleotide sugar biosynthesis > UDP-N-acetylglucosamine biosynthesis > de novo biosynthesis > glucosamine 6-phosphate N-acetyltransferase (1):
- p5.00_sc00037_p0153

Carbohydrate metabolism > nucleotide sugar biosynthesis > UDP-N-acetylglucosamine biosynthesis > de novo biosynthesis > N-acetylglucosamine-phosphate mutase (1):
p5.00_sc00002_p0039

Carbohydrate metabolism > nucleotide sugar biosynthesis > UDP-N-acetylglucosamine biosynthesis > de novo biosynthesis > UDP-N-acetylglucosamine pyrophosphorylase (2):
- p5.00_sc00010_p0144
- p5.00_sc00042_p0123
